Tyrosine metabolism - Sphingosinicella sp. BN140058
KEGG pathway sphs00350
Organism: Sphingosinicella sp. BN140058 (Prokaryotes > Bacteria > Alphaproteobacteria > Sphingosinicella)
The steps and any description are KEGG's general ones. This genome's genes are matched to them by orthology.
Class: Metabolism > Amino acid metabolism

Tyrosine degradation, tyrosine => homogentisate (module M00044, complete in this genome)
1) L-Tyrosine <=> 3-(4-Hydroxyphenyl)pyruvate. L-Tyrosine + 2-Oxoglutarate <=> 3-(4-Hydroxyphenyl)pyruvate + L-Glutamate (R00734, EC 2.6.1.57). Catalysed by aromatic-amino-acid transaminase: ETR14_00305.
2) 3-(4-Hydroxyphenyl)pyruvate => Homogentisate. 3-(4-Hydroxyphenyl)pyruvate + Oxygen <=> Homogentisate + CO2 (R02521, EC 1.13.11.27). Catalysed by 4-hydroxyphenylpyruvate dioxygenase: hppD (ETR14_23395).
3) Homogentisate => 4-Maleylacetoacetate. Homogentisate + Oxygen <=> 4-Maleylacetoacetate (R02519, EC 1.13.11.5). Catalysed by homogentisate 1,2-dioxygenase: ETR14_20750.
4) 4-Maleylacetoacetate <=> 4-Fumarylacetoacetate (R03181, EC 5.2.1.2). Catalysed by maleylacetoacetate isomerase: maiA (ETR14_13710).
5) 4-Fumarylacetoacetate => Acetoacetate + Fumarate. Acetoacetate + Fumarate <=> 4-Fumarylacetoacetate + H2O (R01364, EC 3.7.1.2). Catalysed by fumarylacetoacetate (FAA) hydrolase: ETR14_00780.

Further reactions
- 2-Hydroxy-5-carboxymethylmuconate semialdehyde <=> 5-Carboxymethyl-2-hydroxymuconate. 2-Hydroxy-5-carboxymethylmuconate semialdehyde + NAD+ + H2O <=> 5-Carboxymethyl-2-hydroxymuconate + NADH + H+ (R04418, EC 1.1.1.312). Catalysed by 2-hydroxy-4-carboxymuconate semialdehyde hemiacetal dehydrogenase: ETR14_07920.
- 3,4-Dihydroxy-L-phenylalanine => Dopamine. 3,4-Dihydroxy-L-phenylalanine <=> Dopamine + CO2 (R02080, EC 4.1.1.28). Catalysed by aromatic-L-amino-acid/L-tryptophan decarboxylase: ETR14_20525.
- 3,4-Dihydroxyphenylacetaldehyde => 3,4-Dihydroxyphenylacetate. 3,4-Dihydroxyphenylacetaldehyde + NAD+ + H2O <=> 3,4-Dihydroxyphenylacetate + NADH + H+ (R03300, EC 1.2.1.39). Catalysed by phenylacetaldehyde dehydrogenase: ETR14_12480.
- L-Tyrosine => Tyramine. L-Tyrosine <=> Tyramine + CO2 (R00736, EC 4.1.1.28). Catalysed by aromatic-L-amino-acid/L-tryptophan decarboxylase: ETR14_20525.
- Tyramine => 4-Hydroxyphenylacetaldehyde. Tyramine + H2O + Oxygen <=> 4-Hydroxyphenylacetaldehyde + Ammonia + Hydrogen peroxide (R02382, EC 1.4.3.4). Catalysed by monoamine oxidase: ETR14_18105, ETR14_21400.
- 4-Hydroxyphenylacetaldehyde <=> 4-Hydroxyphenylacetate. 4-Hydroxyphenylacetaldehyde + NAD+ + H2O <=> 4-Hydroxyphenylacetate + NADH + H+ (R02695, EC 1.2.1.39). Catalysed by phenylacetaldehyde dehydrogenase: ETR14_12480.
- 2-Hydroxy-5-carboxymethylmuconate semialdehyde <=> 5-Carboxymethyl-2-hydroxymuconate. 2-Hydroxy-5-carboxymethylmuconate semialdehyde + NADP+ + H2O <=> 5-Carboxymethyl-2-hydroxymuconate + NADPH + H+ (R04419, EC 1.1.1.312). Catalysed by 2-hydroxy-4-carboxymuconate semialdehyde hemiacetal dehydrogenase: ETR14_07920.
- Succinate semialdehyde => Succinate. Succinate semialdehyde + NAD+ + H2O <=> Succinate + NADH + H+ (R00713, EC 1.2.1.16). Catalysed by succinate-semialdehyde dehydrogenase / glutarate-semialdehyde dehydrogenase: ETR14_25315.
- Succinate semialdehyde => Succinate. Succinate semialdehyde + NADP+ + H2O <=> Succinate + NADPH + H+ (R00714, EC 1.2.1.16, 1.2.1.79). Catalysed by succinate-semialdehyde dehydrogenase / glutarate-semialdehyde dehydrogenase: ETR14_25315.
- Dopamine => 3,4-Dihydroxyphenylacetaldehyde. Dopamine + H2O + Oxygen <=> 3,4-Dihydroxyphenylacetaldehyde + Ammonia + Hydrogen peroxide (R04300, EC 1.4.3.4). Catalysed by monoamine oxidase: ETR14_18105, ETR14_21400.
- 3-Methoxytyramine => 3-Methoxy-4-hydroxyphenylacetaldehyde. 3-Methoxytyramine + H2O + Oxygen <=> 3-Methoxy-4-hydroxyphenylacetaldehyde + Hydrogen peroxide + Ammonia (R04890, EC 1.4.3.4). Catalysed by monoamine oxidase: ETR14_18105, ETR14_21400.
- L-Noradrenaline => 3,4-Dihydroxymandelaldehyde. L-Noradrenaline + H2O + Oxygen <=> 3,4-Dihydroxymandelaldehyde + Ammonia + Hydrogen peroxide (R02532, EC 1.4.3.4). Catalysed by monoamine oxidase: ETR14_18105, ETR14_21400.
- L-Normetanephrine => 3-Methoxy-4-hydroxyphenylglycolaldehyde. L-Normetanephrine + H2O + Oxygen <=> 3-Methoxy-4-hydroxyphenylglycolaldehyde + Ammonia + Hydrogen peroxide (R04893, EC 1.4.3.4). Catalysed by monoamine oxidase: ETR14_18105, ETR14_21400.
- L-Adrenaline => 3,4-Dihydroxymandelaldehyde. L-Adrenaline + H2O + Oxygen <=> 3,4-Dihydroxymandelaldehyde + Methylamine + Hydrogen peroxide (R02919, EC 1.4.3.4). Catalysed by monoamine oxidase: ETR14_18105, ETR14_21400.
- L-Metanephrine => 3-Methoxy-4-hydroxyphenylglycolaldehyde. L-Metanephrine + H2O + Oxygen <=> 3-Methoxy-4-hydroxyphenylglycolaldehyde + Hydrogen peroxide + Methylamine (R04894, EC 1.4.3.4). Catalysed by monoamine oxidase: ETR14_18105, ETR14_21400.
- 3,4-Dihydroxyphenylethyleneglycol <=> 3,4-Dihydroxymandelaldehyde. 3,4-Dihydroxyphenylethyleneglycol + NAD+ <=> 3,4-Dihydroxymandelaldehyde + NADH + H+ (R04880, EC 1.1.1.1). Catalysed by S-(hydroxymethyl)glutathione dehydrogenase / alcohol dehydrogenase: ETR14_21460.

Compounds on the reference map, across all species
Pyruvate; Succinate; L-Tyrosine; Fumarate; Phenol; Acetoacetate; Succinate semialdehyde; 3,4-Dihydroxy-L-phenylalanine; Tyramine; Hydroquinone; Homogentisate; L-Noradrenaline; 2,5-Dihydroxybenzoate; 4-Hydroxyphenylacetate; L-Adrenaline; 4-Coumarate; Dopaquinone; 4-Maleylacetoacetate; 3,5-Diiodo-L-tyrosine; 4-Fumarylacetoacetate; 3,4-Dihydroxyphenylacetate; 3-(4-Hydroxyphenyl)pyruvate; Maleic acid; L-Dopachrome; Thyroxine; Rosmarinate; Maleylpyruvate; N-Methyltyramine; Triiodothyronine; 3-Fumarylpyruvate; 3-Iodo-L-tyrosine; 2-Oxohept-3-enedioate; 4-Chlorophenylacetate; Dopamine; 4-Hydroxyphenylacetaldehyde; (R)-3-(4-Hydroxyphenyl)lactate; 3,4-Dihydroxyphenylacetaldehyde; 3-(3,4-Dihydroxyphenyl)pyruvate; 5-Carboxy-2-oxohept-3-enedioate; 5,6-Dihydroxyindole-2-carboxylate; 5-Carboxymethyl-2-hydroxymuconate; 3-Amino-3-(4-hydroxyphenyl)propanoate; 2-Hydroxy-5-carboxymethylmuconate semialdehyde; 4-(L-Alanin-3-yl)-2-hydroxy-cis,cis-muconate 6-semialdehyde; 5-(L-Alanin-3-yl)-2-hydroxy-cis,cis-muconate 6-semialdehyde; 4-Hydroxyphenylacetyl-CoA; 2-Hydroxy-3-(4-hydroxyphenyl)propenoate; 3,4-Dihydroxyphenylethyleneglycol; 3,4-Dihydroxymandelaldehyde; 5,6-Dihydroxyindole; Indole-5,6-quinone; 3,4-Dihydroxymandelate; 3-Methoxy-4-hydroxyphenylacetaldehyde; Homovanillate; 3-Methoxy-4-hydroxyphenylglycolaldehyde; 3-Methoxy-4-hydroxymandelate; Gentisate aldehyde; 3-Methoxytyramine; L-Metanephrine; L-Normetanephrine; 3-Hydroxyphenylacetate; 3-Methoxy-4-hydroxyphenylethyleneglycol; 4-Hydroxyphenylacetylglutamic acid; p-Hydroxyphenylacetylglycine; 2-Hydroxyhepta-2,4-dienedioate; 2-Carboxy-2,3-dihydro-5,6-dihydroxyindole; 4-Hydroxyphenylethanol; Salidroside; Stizolobate; Stizolobinate; Hordenine; 2,4-Dihydroxyhept-2-enedioate; 3,4-Dihydroxyphenylpropanoate; Cysteinyldopa; Phaeomelanin; Eumelanin; 5,6-Indolequinone-2-carboxylic acid; (R)-3-(3,4-Dihydroxyphenyl)lactate; Atromentin

Modules complete in this genome
- Tyrosine degradation, tyrosine => homogentisate (M00044)

Related pathways
- Citrate cycle (TCA cycle); Phenylalanine metabolism; Phenylalanine, tyrosine and tryptophan biosynthesis; Pyruvate metabolism; Dioxin degradation; Butanoate metabolism
